Organism: Jeotgalicoccus meleagridis. Proteins placed by automatic annotation (unreviewed entries).

Sub-pathway: menaquinol from 1,4-dihydroxy-2-naphthoate
Step 1 of 2: 1,4-dihydroxy-2-naphthoate polyprenyltransferase (EC 2.5.1.74). Genes: menA (JEODO184_02128, A0A6V7RSN4)
  an all-trans-polyprenyl diphosphate + 1,4-dihydroxy-2-naphthoate + H(+) = a 2-demethylmenaquinol + CO2 + diphosphate [RHEA:26478]
Step 2 of 2: demethylmenaquinone methyltransferase (EC 2.1.1.163). Genes: ubiE_1 (JEODO184_01234, A0A6V7RI85)
  a 2-demethylmenaquinol + S-adenosyl-L-methionine = a menaquinol + S-adenosyl-L-homocysteine + H(+) [RHEA:42640]

Not placed at a step:
Member: o-succinylbenzoate synthase (EC 4.2.1.113). Genes: menC_1 (JEODO184_00201, A0A6V7R1V1), menC_2 (JEODO184_00560, A0A6V7R8I2)
  (1R,6R)-6-hydroxy-2-succinyl-cyclohexa-2,4-diene-1-carboxylate = 2-succinylbenzoate + H2O [RHEA:10196]
Member: 2-succinyl-5-enolpyruvyl-6-hydroxy-3-cyclohexene-1-carboxylic-acid synthase (EC 2.2.1.9). Genes: menD (JEODO184_02130, A0A6V7RT00)
  isochorismate + 2-oxoglutarate + H(+) = 5-enolpyruvoyl-6-hydroxy-2-succinyl-cyclohex-3-ene-1-carboxylate + CO2 [RHEA:25593]
Member: 1,4-dihydroxy-2-naphthoyl-CoA synthase (EC 4.1.3.36). Genes: menB (JEODO184_02132, A0A6V7RRE3)
  2-succinylbenzoyl-CoA + H(+) = 1,4-dihydroxy-2-naphthoyl-CoA + H2O [RHEA:26562]

Pathway: menaquinone biosynthesis (quinol/quinone metabolism) in Jeotgalicoccus meleagridis.
